Purine nucleoside salvage in Plasmodium knowlesi strain H

Class: Purine metabolism. Proteins placed by automatic annotation (unreviewed entries).

Member: adenosine deaminase (EC 3.5.4.4). Genes: PKNH_0614300 (A0A384LHD8)
  adenosine + H2O + H(+) = inosine + NH4(+) [RHEA:24408]
